A KEGG organism pathway
Organism: Aureibaculum algae (Prokaryotes > Bacteria > Bacteroidota > Aureibaculum)
Projected from a reference pathway through KEGG orthologs, so not all of it need apply to this organism.

Reaction sequence 1 (genes listed for only part of it):
Step 1: UDP-N-acetyl-alpha-D-glucosamine => UDP-3-O-(3-hydroxytetradecanoyl)-N-acetylglucosamine. (3R)-3-Hydroxytetradecanoyl-[acyl-carrier protein] + UDP-N-acetyl-alpha-D-glucosamine <=> Acyl-carrier protein + UDP-3-O-(3-hydroxytetradecanoyl)-N-acetylglucosamine (R04567, EC 2.3.1.129). Catalysed by UDP-N-acetylglucosamine acyltransferase: lpxA (FF125_12485).
Step 2: UDP-3-O-(3-hydroxytetradecanoyl)-N-acetylglucosamine => UDP-3-O-(3-hydroxytetradecanoyl)-D-glucosamine. UDP-3-O-(3-hydroxytetradecanoyl)-N-acetylglucosamine + H2O <=> UDP-3-O-(3-hydroxytetradecanoyl)-D-glucosamine + Acetate (R04587, EC 3.5.1.108). Catalysed by UDP-3-O-[3-hydroxymyristoyl] N-acetylglucosamine deacetylase / 3-hydroxyacyl-[acyl-carrier-protein] dehydratase: FF125_12490.
Step 3: UDP-3-O-(3-hydroxytetradecanoyl)-D-glucosamine => UDP-2,3-bis(3-hydroxytetradecanoyl)glucosamine. UDP-3-O-(3-hydroxytetradecanoyl)-D-glucosamine + (3R)-3-Hydroxytetradecanoyl-[acyl-carrier protein] <=> UDP-2,3-bis(3-hydroxytetradecanoyl)glucosamine + Acyl-carrier protein (R04550, EC 2.3.1.191). Catalysed by UDP-3-O-[3-hydroxymyristoyl] glucosamine N-acyltransferase: lpxD (FF125_10710), FF125_12470, lpxD (FF125_12495).
Step 4: UDP-2,3-bis(3-hydroxytetradecanoyl)glucosamine => Lipid X. UDP-2,3-bis(3-hydroxytetradecanoyl)glucosamine + H2O <=> UMP + Lipid X (R04549, EC 3.6.1.54). Catalysed by UDP-2,3-diacylglucosamine hydrolase: FF125_21295.
Step 5: UDP-2,3-bis(3-hydroxytetradecanoyl)glucosamine + Lipid X => Lipid A disaccharide. UDP-2,3-bis(3-hydroxytetradecanoyl)glucosamine + Lipid X <=> UDP + Lipid A disaccharide (R04606, EC 2.4.1.182). Catalysed by lipid-A-disaccharide synthase: FF125_21205.
Step 6: Lipid A disaccharide => 2,3,2'3'-Tetrakis(3-hydroxytetradecanoyl)-D-glucosaminyl-1,6-beta-D-glucosamine 1,4'-bisphosphate. ATP + Lipid A disaccharide <=> ADP + 2,3,2'3'-Tetrakis(3-hydroxytetradecanoyl)-D-glucosaminyl-1,6-beta-D-glucosamine 1,4'-bisphosphate (R04657, EC 2.7.1.130). Catalysed by tetraacyldisaccharide 4'-kinase: lpxK (FF125_06145).
Step 7: 2,3,2'3'-Tetrakis(3-hydroxytetradecanoyl)-D-glucosaminyl-1,6-beta-D-glucosamine 1,4'-bisphosphate => 3-Deoxy-D-manno-octulosonyl-lipid IV(A). 2,3,2'3'-Tetrakis(3-hydroxytetradecanoyl)-D-glucosaminyl-1,6-beta-D-glucosamine 1,4'-bisphosphate + CMP-3-deoxy-D-manno-octulosonate <=> 3-Deoxy-D-manno-octulosonyl-lipid IV(A) + CMP (R04658, EC 2.4.99.12). Catalysed by 3-deoxy-D-manno-octulosonic-acid transferase: FF125_00685.
Step 8: 3-Deoxy-D-manno-octulosonyl-lipid IV(A) => KDO2-lipid IVA. 3-Deoxy-D-manno-octulosonyl-lipid IV(A) + CMP-3-deoxy-D-manno-octulosonate <=> KDO2-lipid IVA + CMP (R05074, EC 2.4.99.13). Catalysed by 3-deoxy-D-manno-octulosonic-acid transferase: FF125_00685.
Step 9: KDO2-lipid IVA => Lauroyl-KDO2-lipid IV(A). Dodecanoyl-[acyl-carrier protein] + KDO2-lipid IVA <=> Lauroyl-KDO2-lipid IV(A) + Acyl-carrier protein (R05146, EC 2.3.1.241). Catalysed by Kdo2-lipid IVA lauroyltransferase/acyltransferase: FF125_13815.
Step 10: Lauroyl-KDO2-lipid IV(A) => KDO2-lipid A. Reaction R05075. No gene is listed for this step.

Further reactions:
Octadecanoyl-[acyl-carrier protein] + H. pylori KDO2-lipid IVA <=> Stearoyl-KDO2-lipid IVA + Acyl-carrier protein (R12193, EC 2.3.1.-). Catalysed by Kdo2-lipid IVA lauroyltransferase/acyltransferase: FF125_13815.
3-Deoxy-D-manno-octulosonyl-lipid IV(A) + CMP-3-deoxy-D-manno-octulosonate <=> Di[3-deoxy-D-manno-octulosonyl]-lipid IV(A) + CMP (R06285, EC 2.4.99.13). Catalysed by 3-deoxy-D-manno-octulosonic-acid transferase: FF125_00685.

The pathway described above: Lipopolysaccharide biosynthesis - Aureibaculum algae
KEGG pathway fbe00540
Class: Metabolism > Glycan biosynthesis and metabolism
